EMBL GEMs Tissierella creatinophila DSM 6911: Valine, leucine, and isoleucine metabolism
Organism: Tissierella creatinophila DSM 6911
16 reactions and 11 genes.
The model file names no subsystems; reactions are grouped by the subsystem or pathway that their identifiers have in BiGG, VMH, KEGG or MetaCyc, so a group may be only a fragment of its pathway.

reaction | equation | compartment | EC | gene rule | PMID
Acetolactate synthase | H+ + 2 Pyruvate -> (S)-2-Acetolactate + CO2 | cytosol | 2.2.1.6 | WP_075726578.1 and WP_075726580.1 | -
Ketol-acid reductoisomerase (2,3-dihydroxy-3-methylbutanoate) | (R)-2,3-Dihydroxy-3-methylbutanoate + Nicotinamide adenine dinucleotide phosphate <-> (S)-2-Acetolactate + H+ + Nicotinamide adenine dinucleotide phosphate - reduced | cytosol | 1.1.1.86 | WP_075726581.1 | -
Dihydroxy-acid dehydratase (2,3-dihydroxy-3-methylbutanoate) | (R)-2,3-Dihydroxy-3-methylbutanoate -> 3-Methyl-2-oxobutanoate + H2O | cytosol | 4.2.1.9 | WP_075726584.1 | -
2-isopropylmalate synthase | 3-Methyl-2-oxobutanoate + Acetyl-CoA + H2O -> 3-Carboxy-3-hydroxy-4-methylpentanoate + Coenzyme A + H+ | cytosol | 2.3.3.13 | WP_075726570.1 | -
2-isopropylmalate hydratase | 2-Isopropylmaleate + H2O <-> 3-Carboxy-3-hydroxy-4-methylpentanoate | cytosol | 4.2.1.33 | WP_075726572.1 and WP_075726574.1 | -
Valine dehydrogenase | H2O + Nicotinamide adenine dinucleotide + L-Valine <-> 3-Methyl-2-oxobutanoate + H+ + Nicotinamide adenine dinucleotide - reduced + Ammonium | cytosol | 1.4.1.23, 1.4.1.9 | WP_075724459.1 | -
Isoleucine transaminase | 2-Oxoglutarate + L-Isoleucine <-> (S)-3-Methyl-2-oxopentanoate + L-Glutamate | cytosol | 2.6.1.42 | - | -
Leucine transaminase | 2-Oxoglutarate + L-Leucine <-> 4-Methyl-2-oxopentanoate + L-Glutamate | cytosol | 2.6.1.67 | - | -
L leucine dehydrogenase | H2O + L-Leucine + Nicotinamide adenine dinucleotide <-> 4-Methyl-2-oxopentanoate + H+ + Nicotinamide adenine dinucleotide - reduced + Ammonium | cytosol | 1.4.1.9 | WP_075724459.1 | -
3-isopropylmalate dehydrogenase | 3-Carboxy-2-hydroxy-4-methylpentanoate + Nicotinamide adenine dinucleotide -> 3-Carboxy-4-methyl-2-oxopentanoate + H+ + Nicotinamide adenine dinucleotide - reduced | cytosol | 1.1.1.85 | WP_075726576.1 | -
2-Oxo-4-methyl-3-carboxypentanoate decarboxylation | 3-Carboxy-4-methyl-2-oxopentanoate + H+ -> 4-Methyl-2-oxopentanoate + CO2 | cytosol | 1.1.1.85 | WP_075726576.1 (can also be spontaneous) | -
3-isopropylmalate dehydratase | 3-Carboxy-2-hydroxy-4-methylpentanoate <-> 2-Isopropylmaleate + H2O | cytosol | 4.2.1.33 | WP_075726572.1 and WP_075726574.1 | -
L-threonine deaminase | L-Threonine -> 2-Oxobutanoate + Ammonium | cytosol | 4.3.1.19 | WP_075724116.1 or WP_075724221.1 | -
2-aceto-2-hydroxybutanoate synthase | 2-Oxobutanoate + H+ + Pyruvate -> (S)-2-Aceto-2-hydroxybutanoate + CO2 | cytosol | 2.2.1.6 | WP_075726578.1 and WP_075726580.1 | -
Ketol-acid reductoisomerase (2-Acetolactate) | (S)-2-Aceto-2-hydroxybutanoate + H+ + Nicotinamide adenine dinucleotide phosphate - reduced <-> (R)-2,3-Dihydroxy-3-methylpentanoate + Nicotinamide adenine dinucleotide phosphate | cytosol | 1.1.1.86 | WP_075726581.1 | -
Dihydroxy-acid dehydratase (2,3-dihydroxy-3-methylpentanoate) | (R)-2,3-Dihydroxy-3-methylpentanoate -> (S)-3-Methyl-2-oxopentanoate + H2O | cytosol | 4.2.1.9 | WP_075726584.1 | -